Organism: Mus musculus (translated from human by orthology)
Evidence: text mining, prediction, high-throughput screens or automatic expansion of pathway diagrams; not curated as such by hand

Text-mined or predicted regulation:
Transcription factors without a cited paper, each regulates transcription of [this gene product]: Ascl1, Clock, Hsf1, Mafb, Mycn, Myod1, Prdm14, Snai2, Tp63, Znf750 [ReMap, DoRothEA confidence D]; Cebpa, Egr1, Esr1, Ets1, Fos, Foxa1, Gata2, Gata3, Hnf4a, Mitf, Sox2, Spi1, Stat1, Tp53 [PAZAR, DoRothEA confidence D]; Ctcf, Tfap2c, Znf263 [PAZAR, ReMap, DoRothEA confidence B]; E2f1 [RegNetwork, TRED, DoRothEA confidence D]; Runx1 [JASPAR, PAZAR, DoRothEA confidence C]

Target: Klhl29
Identifier: Q80T74
Protein name: Kelch-like protein 29